# Chloroalkane and chloroalkene degradation - Alloalcanivorax xenomutans
KEGG pathway axe00625
Organism: Alloalcanivorax xenomutans (Prokaryotes > Bacteria > other Gammaproteobacteria > Alloalcanivorax)
Genes are placed on KEGG's reference pathway by orthology. The organism may not use every step.
Class: Metabolism > Xenobiotics biodegradation and metabolism

Reactions
  1,2-Dichloroethane => 2-Chloroethanol. 1,2-Dichloroethane + H2O <=> 2-Chloroethanol + Hydrochloric acid (R05284, EC 3.8.1.5). Catalysed by haloalkane dehalogenase: P40_01785, P40_10855.
  2-Chloroethanol => Chloroacetaldehyde. 2-Chloroethanol + 2 Ferricytochrome c <=> Chloroacetaldehyde + 2 Ferrocytochrome c + 2 H+ (R05285, EC 1.1.2.8). Catalysed by alcohol dehydrogenase (cytochrome c): P40_07725.
  Chloroacetaldehyde => Chloroacetic acid. Chloroacetaldehyde + NAD+ + H2O <=> Chloroacetic acid + NADH + H+ (R05286, EC 1.2.1.3). Catalysed by aldehyde dehydrogenase (NAD+): P40_07680.
  trans-1,3-Dichloropropene => trans-3-Chloro-2-propene-1-ol. trans-1,3-Dichloropropene + H2O <=> trans-3-Chloro-2-propene-1-ol + Hydrochloric acid (R05367, EC 3.8.1.5). Catalysed by haloalkane dehalogenase: P40_01785, P40_10855.
  trans-3-Chloro-2-propene-1-ol => trans-3-Chloroallyl aldehyde. trans-3-Chloro-2-propene-1-ol + NAD+ <=> trans-3-Chloroallyl aldehyde + NADH + H+ (R05233, EC 1.1.1.1). Catalysed by S-(hydroxymethyl)glutathione dehydrogenase / alcohol dehydrogenase: P40_01235; alcohol dehydrogenase, propanol-preferring: P40_07750, P40_12040.
  trans-3-Chloroallyl aldehyde => trans-3-Chloroacrylic acid. trans-3-Chloroallyl aldehyde + H2O <=> trans-3-Chloroacrylic acid + 2 H+ (R05237, EC 1.2.1.3). Catalysed by aldehyde dehydrogenase (NAD+): P40_07680.
  cis-1,3-Dichloropropene => cis-3-Chloro-2-propene-1-ol. cis-1,3-Dichloropropene + H2O <=> cis-3-Chloro-2-propene-1-ol + Hydrochloric acid (R05368, EC 3.8.1.5). Catalysed by haloalkane dehalogenase: P40_01785, P40_10855.
  cis-3-Chloro-2-propene-1-ol => cis-3-Chloroallyl aldehyde. cis-3-Chloro-2-propene-1-ol + NAD+ <=> cis-3-Chloroallyl aldehyde + NADH + H+ (R05234, EC 1.1.1.1). Catalysed by S-(hydroxymethyl)glutathione dehydrogenase / alcohol dehydrogenase: P40_01235; alcohol dehydrogenase, propanol-preferring: P40_07750, P40_12040.
  cis-3-Chloroallyl aldehyde => cis-3-Chloroacrylic acid. cis-3-Chloroallyl aldehyde + H2O <=> cis-3-Chloroacrylic acid + 2 H+ (R05238, EC 1.2.1.3). Catalysed by aldehyde dehydrogenase (NAD+): P40_07680.
